UDP-N-acetyl-alpha-D-glucosamine biosynthesis in Parasedimentitalea huanghaiensis

Class: Nucleotide-sugar biosynthesis. Proteins placed by automatic annotation (unreviewed entries).

Sub-pathway: UDP-N-acetyl-alpha-D-glucosamine from N-acetyl-alpha-D-glucosamine 1-phosphate
Step 1 of 1: UDP-N-acetylglucosamine diphosphorylase (EC 2.7.7.23); glucosamine-1-phosphate N-acetyltransferase (EC 2.3.1.157). Genes: glmU (GO984_08440, A0A6L6WH00)
  N-acetyl-alpha-D-glucosamine 1-phosphate + UTP + H(+) = UDP-N-acetyl-alpha-D-glucosamine + diphosphate [RHEA:13509]
  alpha-D-glucosamine 1-phosphate + acetyl-CoA = N-acetyl-alpha-D-glucosamine 1-phosphate + CoA + H(+) [RHEA:13725]
